EMBL GEMs Corynebacterium fournierii Marseille P2948: genome-scale metabolic model of Corynebacterium fournierii Marseille P2948
Built automatically with CarveMe from the RefSeq genome (Machado et al. 2018, PMID 30192979).

The model has 1006 reactions, 771 metabolites and 465 genes. Metabolites by compartment: cytosol 567, periplasm 105, extracellular space 99.
The model file names no subsystems; reactions are grouped by the subsystem or pathway that their identifiers have in BiGG, VMH, KEGG or MetaCyc, so a group may be only a fragment of its pathway.

Subsystems (reactions, genes):
- Exchange and demand reactions: 100, 0
- Cofactor and Prosthetic Group Biosynthesis: 92, 74
- Transport, Inner Membrane: 87, 31
- Transport: 58, 40
- Nucleotide Salvage Pathway: 57, 31
- Cell Envelope Biosynthesis: 52, 26
- Glycerophospholipid metabolism: 49, 9
- Alternate Carbon Metabolism: 48, 27
- Inorganic Ion Transport and Metabolism: 37, 10
- Transport, extracellular: 36, 22
- Transport, Outer Membrane Porin: 29, 0
- Arginine and proline metabolism: 22, 18
- Purine and Pyrimidine Biosynthesis: 21, 18
- Glycolysis / Gluconeogenesis: 21, 24
- Tyrosine, Tryptophan, and Phenylalanine Metabolism: 19, 16
- Membrane Lipid Metabolism: 17, 2
- Methionine Metabolism: 16, 12
- Valine, leucine, and isoleucine metabolism: 14, 13
- Folate Metabolism: 13, 10
- Threonine and Lysine Metabolism: 12, 13
- Glycine and Serine Metabolism: 11, 8
- Citric Acid Cycle: 10, 8
- Oxidative Phosphorylation: 10, 17
- Pyruvate metabolism: 9, 9
- Cysteine Metabolism: 9, 12
- Reactions with no subsystem: 9, 6
- Pentose phosphate pathway: 7, 6
- Alanine and Aspartate Metabolism: 6, 7
- Sulfur metabolism: 6, 3
- Methylglyoxal Metabolism: 6, 5
- Nitrogen metabolism: 6, 3
- Aromatic Compounds Degradation, B Ketoadipate pathway: 5, 2
- Redox Metabolism: 5, 3
- Transport, Outer Membrane: 5, 0
- Aromatic Compound degradation: 5, 1
- Histidine metabolism: 5, 5
- 4 hydroxyphenylacetate catabolism: 4, 2
- Butanoate metabolism: 4, 3
- Polyprenyl Metabolism: 4, 1
- Fatty Acid Metabolism: 4, 0
- Vitamins and Cofactor Biosynthesis: 3, 3
- TCA cycle: 3, 5
- Purine metabolism: 3, 2
- Fatty acid activation: 3, 4
- Galactose metabolism: 3, 1
- Glyoxylate Metabolism: 3, 2
- Anaplerotic Reactions: 3, 4
- Tyrosine metabolism: 2, 1
- Pyrimidine metabolism: 2, 2
- Glycerolipid metabolism: 2, 2
- Folate biosynthesis: 2, 1
- Central Metabolism: 2, 5
- Glutamate metabolism: 2, 2
- Amino acids and related molecules: 2, 1
- Sugar Metabolism: 2, 1
- Biomass and maintenance functions: 2, 3
- Amino Acid Metabolism: 2, 3
- Gluconeogenesis: 2, 1
- Respiration: 2, 1
- Cofactor Metabolism: 2, 2
- Benzoate degradation: 1, 1
- Urea cycle and metabolism of amino groups: 1, 1
- Aminosugars metabolism: 1, 0
- Carbohydrate Metabolism: 1, 1
- Nucleotide Metabolism: 1, 1
- Coenzymes and prosthetic groups: 1, 1
- IMP Biosynthesis: 1, 3
- Murein Recycling: 1, 1
- Ubiquinone Biosynthesis: 1, 1
- Glycine, serine and threonine metabolism: 1, 1
- UTP/CTP de novo Synthesis: 1, 1
- Fatty Acid Degradation: 1, 2
- Carbohydrates and related molecules: 1, 0
- Glyoxylate and dicarboxylate metabolism: 1, 1
- Glycine, serine, alanine, and threonine metabolism: 1, 1
- Energy Metabolism: 1, 0
- Channel-type facilitator: 1, 3
- Fructose and mannose metabolism: 1, 1
- 1 2 Propanediol Catabolism: 1, 0
- Nicotinate and nicotinamide metabolism: 1, 1
- Nitrite metabolism: 1, 1
- Photorespiration/Glyoxylate Degredation: 1, 0
- CoA Biosynthesis: 1, 1
- Nucleotides: 1, 2
- Alanine, aspartate and glutamate metabolism: 1, 0
- FUM transport: 1, 2
- Cofactor and Prosthetic Group Metabolism: 1, 2
- Tryptophan metabolism: 1, 1
- Aminosugar metabolism: 1, 1

Biomass reaction Biomass reaction: 0.000215957 10-Formyltetrahydrofolate + 0.497466 L-Alanine + 0.000215957 S-Adenosyl-L-methionine + 0.286451 L-Arginine + 0.233442 L-Asparagine + 0.233442 L-Aspartate + 52.4155 ATP + 0.00504062 Calcium + 0.00504062 Chloride + 0.000557809 Coenzyme A + 9.68419e-05 Co2+ + 0.129292 CTP + 0.000686609 Cu2+ + 0.0886878 L-Cysteine + 0.0253397 DATP + 0.0261638 DCTP + 0.0261638 DGTP + 0.0253397 DTTP + 0.000215957 Flavin adenine dinucleotide oxidized + 0.00650293 Fe2+ + 0.00756142 Fe3+ + 0.254849 L-Glutamine + 0.254849 L-Glutamate + 0.59329 Glycine + 0.208303 GTP + 47.0666 H2O + 0.0917461 L-Histidine + 0.281354 L-Isoleucine + 0.189029 Potassium + 0.436303 L-Leucine + 0.332324 L-Lysine + 0.148832 L-Methionine + 0.00840103 Magnesium + 0.000215957 5,10-Methylenetetrahydrofolate + 0.000669178 Mn2+ + 9.68419e-05 Menaquinol 8 + 0.00177318 Nicotinamide adenine dinucleotide + 0.000432883 Nicotinamide adenine dinucleotide phosphate + 0.179414 L-Phenylalanine + 0.214074 L-Proline + 0.000215957 Pyridoxal 5'-phosphate + 0.000215957 Riboflavin + 0.208977 L-Serine + 0.004201 Sulfate + 0.000215957 5,6,7,8-Tetrahydrofolate + 0.000215957 Thiamine diphosphate + 0.245675 L-Threonine + 0.0550478 L-Tryptophan + 0.133541 L-Tyrosine + 0.0968419 Undecaprenyl-diphospho-N-acetylmuramoyl-(N-acetylglucosamine)-L-ala-D-glu-meso-2,6-diaminopimeloyl-D-ala-D-ala + 0.139553 UTP + 0.409798 L-Valine + 0.000330231 Zinc => 52.2462 ADP + 52.2462 H+ + 52.242 Phosphate + 0.749462 Diphosphate